Pathway: RNA degradation - Citrobacter arsenatis
KEGG pathway cars03018
Organism: Citrobacter arsenatis (Prokaryotes > Bacteria > Enterobacteria > Citrobacter)
Derived from the reference map by orthology, which does not show that the pathway is active here.
Class: Genetic Information Processing > Folding, sorting and degradation

Genes:
* pfkA (E1B03_01970): 6-phosphofructokinase [K00850; EC 2.7.1.11]
* ppk1 (E1B03_19435): polyphosphate kinase 1 [K00937; EC 2.7.4.1]
* pnp (E1B03_23310): polyribonucleotide nucleotidyltransferase [K00962; EC 2.7.7.8]
* E1B03_05225: polynucleotide adenylyltransferase [K00970; EC 2.7.7.19]
* E1B03_21190: phosphopyruvate hydratase [K01689; EC 4.2.1.11]
* rho (E1B03_01300): transcription termination factor Rho [K03628]
* recQ (E1B03_01470): ATP-dependent DNA helicase RecQ [K03654; EC 5.6.2.4]
* hfq (E1B03_03390): host factor-I protein [K03666]
* rhlB (E1B03_01285): ATP-dependent RNA helicase RhlB [K03732; EC 5.6.2.7]
* dnaK (E1B03_04600): molecular chaperone DnaK [K04043]
* groL (E1B03_03230): chaperonin GroEL [K04077; EC 5.6.1.7]
* E1B03_23295: DEAD/DEAH family ATP-dependent RNA helicase [K05592; EC 5.6.2.7]
* E1B03_10550: ribonuclease E [K08300; EC 3.1.26.12]
* rppH (E1B03_21470): putative (di)nucleoside polyphosphate hydrolase [K08311; EC 3.6.1.-]
* rhlE (E1B03_09180): ATP-dependent RNA helicase RhlE [K11927; EC 5.6.2.7]
* E1B03_03430: ribonuclease R [K12573; EC 3.1.13.1]
